Fah
Organism: Mus musculus (translated from human by orthology)
Identifier: P35505
Protein name: Fumarylacetoacetase

Regulation collected from pathway and interaction resources:
1. Myc (Myc proto-oncogene protein) activates Fah [SPIKE; PMID 17093053]
2. Myc (Myc proto-oncogene protein) induces transcription of Fah [DoRothEA-A, HTRI, HTRIdb, RegNetwork, TRED, DoRothEA confidence A; PMID 12695333]